Organism: Certhia brachydactyla. Proteins placed by automatic annotation (unreviewed entries).

Sub-pathway: isocitrate from oxaloacetate
Step 2 of 2: aconitate hydratase (EC 4.2.1.3). Genes: Aco2 (CERBRA_R08237, A0A7L1WLC9)
  citrate = D-threo-isocitrate [RHEA:10336]

Sub-pathway: succinate from succinyl-CoA (ligase route)
Step 1 of 1: succinate--CoA ligase (ADP-forming) (EC 6.2.1.5). Genes: Sucla2 (CERBRA_R07949, A0A7L1WUV9)
  succinate + ATP + CoA = succinyl-CoA + ADP + phosphate [RHEA:17661]
Step 1 of 1: succinate--CoA ligase (GDP-forming) (EC 6.2.1.4). Genes: Suclg2 (CERBRA_R12501, A0A7L1WP94)
  GTP + succinate + CoA = succinyl-CoA + GDP + phosphate [RHEA:22120]

Sub-pathway: fumarate from succinate (eukaryal route)
Step 1 of 1: succinate dehydrogenase (EC 1.3.5.1). Genes: Sdhb (CERBRA_R09925, A0A7L1VW23)
  a quinone + succinate = fumarate + a quinol [RHEA:40523]

Sub-pathway: (S)-malate from fumarate
Step 1 of 1: fumarate hydratase (EC 4.2.1.2). Genes: Fh (CERBRA_R00896, A0A7L1WRL6)
  (S)-malate = fumarate + H2O [RHEA:12460]

Pathway: tricarboxylic acid cycle (carbohydrate metabolism) in Certhia brachydactyla.
